Organism: Plasmodium falciparum

Inferred computationally, by protein orthology, from the curated human pathway; names of forms and residue numbers follow that pathway's proteins.

Steps (the source gives no order):

1. N6AMT1:TRMT112 transfers CH3 group from AdoMet to ETF1 dimer
Reaction: ETF1 dimer:eRF3:GTP + 2 SAM → 2 SAH + Me-Q185-ETF1 dimer:eRF3:GTP
Compartment: cytosol
Enzyme or catalyst: N6AMT1:TRMT112, protein-glutamine N-methyltransferase activity
Where:
  ETF1 dimer:eRF3:GTP = complex of eRF3:GTP, ETF1 dimer
  eRF3:GTP = complex of eRF3, GTP
  eRF3 = any of GSPT1 (PF3D7_1123400), GSPT2 (PF3D7_1123400)
  ETF1 dimer = complex of 2 ETF1 (PF3D7_0212300)
  SAM = S-adenosyl-L-methionine zwitterion
  SAH = S-adenosyl-L-homocysteine zwitterion
  Me-Q185-ETF1 dimer:eRF3:GTP = complex of eRF3:GTP, Me-Q185-ETF1 dimer
  Me-Q185-ETF1 dimer = complex of 2 Me-Q185-ETF1 (PF3D7_0212300)
  Me-Q185-ETF1 (PF3D7_0212300): with N5-methyl-L-glutamine at 185
  N6AMT1:TRMT112 = complex of TRMT112 (PF3D7_1407500), PF3D7_1303100
PMID: 18539146

2. APEH hydrolyses NAc-Ser-protein
Reaction: NAc-Ser:protein + H2O → NAc-Ser residue + protein
Compartment: cytosol
Enzyme or catalyst: APEH (PF3D7_0321500), serine-type endopeptidase activity (EC 3.4.21.-)
Where:
  NAc-Ser:protein = complex of NAc-Ser residue, protein
  NAc-Ser residue = N-terminal N-acetyl-L-serine residue
PMID: 2006156, 1861871

Participating genes (5): PF3D7_0212300, PF3D7_0321500, PF3D7_1123400, PF3D7_1303100, PF3D7_1407500

Pathway: Eukaryotic Translation Termination
Reactome R-PFA-72764; GO: translational termination (GO:0006415)

Parent pathway: Translation

PMID: 2684966, 15314182